MapMan bin: Multi-process regulation > calcium-dependent signalling > calcium sensor and kinase (CCaMK)
Species: Triticum aestivum
Database: MapMan bin assignment (PLAZA 5.0)
Identifier: 27.7.5
Parent bin: Multi-process regulation > calcium-dependent signalling

Genes assigned to this bin (3):
- TraesCS1D03G0730600
- TraesCS1B03G0873000
- LOC123060536 (calcium-dependent protein kinase 1-like)
